Histidine biosynthesis in Caldimonas brevitalea DSM 7029

Genome GCF_001017435.1 (Betaproteobacteria); 10 of 11 orthologous groups present.

- PrsA, Phosphoribosylpyrophosphate synthetase (COG0462; EC 2.7.6.1): AAW51_RS05160 (WP_047193739.1, 320 aa)
  D-ribose 5-phosphate + ATP = 5-phospho-alpha-D-ribose 1-diphosphate + AMP + H(+)
- HisG, ATP phosphoribosyltransferase (COG0040; EC 2.4.2.17): AAW51_RS23195 (WP_047196509.1, 218 aa)
  1-(5-phospho-beta-D-ribosyl)-ATP + diphosphate = 5-phospho-alpha-D-ribose 1-diphosphate + ATP
- HisI2, Phosphoribosyl-ATP pyrophosphohydrolase (COG0140; EC 3.6.1.31): AAW51_RS23155 (WP_047196501.1, 122 aa)
  1-(5-phospho-beta-D-ribosyl)-ATP + H2O = 1-(5-phospho-beta-D-ribosyl)-5'-AMP + diphosphate + H(+)
- HisI1, Phosphoribosyl-AMP cyclohydrolase (COG0139; EC 3.5.4.19): AAW51_RS23160 (WP_047196502.1, 129 aa)
  1-(5-phospho-beta-D-ribosyl)-5'-AMP + H2O = 1-(5-phospho-beta-D-ribosyl)-5-[(5-phospho-beta-D-ribosylamino)methylideneamino]imidazole-4-carboxamide
- HisA, Phosphoribosylformimino-5-aminoimidazole carboxamide ribonucleotide (ProFAR) isomerase (COG0106; EC 5.3.1.16): AAW51_RS23170 (WP_047196504.1, 249 aa)
  1-(5-phospho-beta-D-ribosyl)-5-[(5-phospho-beta-D-ribosylamino)methylideneamino]imidazole-4-carboxamide = 5-[(5-phospho-1-deoxy-D-ribulos-1-ylimino)methylamino]-1-(5-phospho-beta-D-ribosyl)imidazole-4-carboxamide
- HisF, Imidazole glycerol-phosphate, synthase subunit (COG0107; EC 4.3.2.10): AAW51_RS23165 (WP_047196503.1, 252 aa)
  5-[(5-phospho-1-deoxy-D-ribulos-1-ylimino)methylamino]-1-(5-phospho-beta-D-ribosyl)imidazole-4-carboxamide + L-glutamine = D-erythro-1-(imidazol-4-yl)glycerol 3-phosphate + 5-amino-1-(5-phospho-beta-D-ribosyl)imidazole-4-carboxamide + L-glutamate + H(+)
- HisH, Imidazole glycerol-phosphate synthase, glutamine amidotransferase subunit (COG0118; EC 4.3.2.10): AAW51_RS23175 (WP_047196505.1, 214 aa)
  5-[(5-phospho-1-deoxy-D-ribulos-1-ylimino)methylamino]-1-(5-phospho-beta-D-ribosyl)imidazole-4-carboxamide + L-glutamine = D-erythro-1-(imidazol-4-yl)glycerol 3-phosphate + 5-amino-1-(5-phospho-beta-D-ribosyl)imidazole-4-carboxamide + L-glutamate + H(+)
- HisB2, Imidazole glycerol-phosphate dehydratase (COG0131; EC 4.2.1.19): AAW51_RS23180 (WP_047196506.1, 203 aa)
  D-erythro-1-(imidazol-4-yl)glycerol 3-phosphate = 3-(imidazol-4-yl)-2-oxopropyl phosphate + H2O
- HisB1/GmhB, Histidinol phosphatase, HAD superfamily (COG0241; EC 3.1.3.15): AAW51_RS19520 (WP_047195940.1, 216 aa), AAW51_RS23450 (WP_047196548.1, 196 aa)
  L-histidinol phosphate + H2O = L-histidinol + phosphate
- HisD, Histidinol dehydrogenase (COG0141; EC 1.1.1.23): AAW51_RS23190 (WP_047196508.1, 443 aa)
  L-histidinol + 2 NAD(+) + H2O = L-histidine + 2 NADH + 3 H(+)
Not found in this genome: HIS2 (COG1387)
